Organism: Calamus simplicifolius
Source: MapMan bin assignment (PLAZA 5.0)

Maltose transporter (2):
CALSI_Maker00033849 CALSI_Maker00038343

Glucose transporter (2):
CALSI_Maker00032921 CALSI_Maker00023177

MapMan bin: Carbohydrate metabolism > starch metabolism > degradation > sugar translocation
Identifier: 3.2.3.4
Parent bin: Carbohydrate metabolism > starch metabolism > degradation
Child terms with annotated genes: Carbohydrate metabolism > starch metabolism > degradation > sugar translocation > maltose transporter (MEX) (2); Carbohydrate metabolism > starch metabolism > degradation > sugar translocation > glucose transporter (GlcT) (2)
